Histidine metabolism in Xanthomonas oryzae pv oryzae PXO99A
Subsystem of EMBL GEMs Xanthomonas oryzae pv oryzae PXO99A, a genome-scale metabolic model of Xanthomonas oryzae pv oryzae PXO99A. It holds 15 reactions and 15 genes.
The model file names no subsystems; reactions are grouped by the subsystem or pathway that their identifiers have in BiGG, VMH, KEGG or MetaCyc, so a group may be only a fragment of its pathway.

reaction | equation | compartment | EC | gene rule | PMID
PRPPS: Phosphoribosylpyrophosphate synthetase | ATP + Alpha-D-Ribose 5-phosphate <=> AMP + H+ + 5-Phospho-alpha-D-ribose 1-diphosphate | cytosol | 2.7.6.1 | WP_011409260.1 | -
ATPPRT: ATP phosphoribosyltransferase | ATP + 5-Phospho-alpha-D-ribose 1-diphosphate => Diphosphate + 1-(5-Phosphoribosyl)-ATP | cytosol | 2.4.2.17 | WP_011258941.1 | -
PRATPP: Phosphoribosyl-ATP pyrophosphatase | H2O + 1-(5-Phosphoribosyl)-ATP => H+ + Diphosphate + 1-(5-Phosphoribosyl)-AMP | cytosol | 3.6.1.31 | WP_011258948.1 | -
PRAMPC: Phosphoribosyl-AMP cyclohydrolase | H2O + 1-(5-Phosphoribosyl)-AMP => 1-(5-Phosphoribosyl)-5-[(5-phosphoribosylamino)methylideneamino]imidazole-4-carboxamide | cytosol | 3.5.4.19 | WP_011258948.1 | -
PRMICI: 1-(5-phosphoribosyl)-5-[(5-phosphoribosylamino)methylideneamino)imidazole-4-carboxamide isomerase | 1-(5-Phosphoribosyl)-5-[(5-phosphoribosylamino)methylideneamino]imidazole-4-carboxamide <=> 5-[(5-phospho-1-deoxyribulos-1-ylamino)methylideneamino]-1-(5-phosphoribosyl)imidazole-4-carboxamide | cytosol | 5.3.1.16 | WP_011258946.1 | -
IG3PS: Imidazole-glycerol-3-phosphate synthase | L-Glutamine + 5-[(5-phospho-1-deoxyribulos-1-ylamino)methylideneamino]-1-(5-phosphoribosyl)imidazole-4-carboxamide => 5-Amino-1-(5-Phospho-D-ribosyl)imidazole-4-carboxamide + D-erythro-1-(Imidazol-4-yl)glycerol 3-phosphate + L-Glutamate + H+ | cytosol | 4.1.3.- | WP_011258945.1 and WP_011258947.1 | -
IGPDH: Imidazoleglycerol-phosphate dehydratase | D-erythro-1-(Imidazol-4-yl)glycerol 3-phosphate => H2O + 3-(Imidazol-4-yl)-2-oxopropyl phosphate | cytosol | 4.2.1.19 | WP_011258944.1 | -
HSTPT: Histidinol-phosphate transaminase | L-Glutamate + 3-(Imidazol-4-yl)-2-oxopropyl phosphate => 2-Oxoglutarate + L-Histidinol phosphate | cytosol | 2.6.1.9 | WP_027703958.1 | -
HISTP: Histidinol-phosphatase | H2O + L-Histidinol phosphate => L-Histidinol + Phosphate | cytosol | 3.1.3.15 | WP_011258944.1 | -
HISTD: Histidinol dehydrogenase | H2O + L-Histidinol + 2 NAD+ => 3 H+ + L-Histidine + 2 NADH | cytosol | 1.1.1.23 | WP_011258942.1 | -
HISDr: Histidase r | L-Histidine => Ammonium + Urocanate | cytosol | 4.3.1.3 | WP_012444820.1 or WP_012445759.1 | -
URCN: Urocanase | H2O + Urocanate => 4-Imidazolone-5-propanoate | cytosol | 4.2.1.49 | WP_012444819.1 | -
IZPN: Imidazolonepropionase | H2O + 4-Imidazolone-5-propanoate => H+ + N-Formimidoyl-L-glutamate | cytosol | 3.5.2.7 | WP_011259060.1 | -
FORGLUIH | 2 H+ + H2O + N-Formimidoyl-L-glutamate => Ammonia + N-Formyl-L-glutamate | cytosol | 3.5.3.13 | WP_012444821.1 | -
NFORGLUAH: N-Formyl-L-glutamate amidohydrolase | H2O + N-Formyl-L-glutamate => Formate + L-Glutamate + 2 H+ | cytosol | 3.5.1.68 | WP_011259062.1 | -

Genes: WP_011258941.1, WP_012444821.1, WP_012444820.1, WP_012445759.1, WP_011258942.1, WP_011258944.1, WP_027703958.1, WP_011258945.1, WP_011258947.1, WP_011259060.1, WP_011259062.1, WP_011258948.1, WP_011258946.1, WP_011409260.1, WP_012444819.1